Leukocyte-intrinsic Hippo pathway functions
Organism: Pan troglodytes. WikiPathways WP4542.
This pathway was inferred from Homo sapiens pathway WP4542.gpml (WP4542_r138771) with a 98.0% conversion rate.
Classified as: cancer; T cell; leukocyte; Hippo signaling pathway; immune response pathway

The Hippo signaling pathway can regulate T lymphocyte proliferation and survival, giving rise to implications for cancer and immunology.

Solid lines: direct interactions
Dotted lines: indirect (or not fully delineated) mechanisms

Interactions (the order is not curated; it follows the arrows of the diagram):
1. (MST1, STK3, RASSF5, RAC1, KNSTRN, FYB1, ITGAL) -> ITGAL [leukocyte] (dashed line)
2. ITGAL [intracellular vesicle] -> ITGAL [leukocyte] (dashed line)
3. (MST1 {P}, STK3 {P}, SAV1 {P}) -> ITGAL [leukocyte] (dashed line)
4. (MST1 {P}, STK3 {P}, SAV1 {P}) -> (MOB1A {P}, NDRG1 {P}, STK38L {P}) (dashed line)
5. (MST1 {P}, STK3 {P}, SAV1 {P}) -> (LATS1 {P}, LATS2 {P}, MOB1A {P})
6. (MOB1A {P}, NDRG1 {P}, STK38L {P}) -> (FERMT3, ITGAL) (dashed line)
7. (LATS1 {P}, LATS2 {P}, MOB1A {P}) -> ITGAL [leukocyte] (dashed line)
8. (LATS1 {P}, LATS2 {P}, MOB1A {P}) -| (YAP1 {P}, YWHAQ {P}, WWTR1 {P})
9. (YAP1 {P}, YWHAQ {P}, WWTR1 {P}) -> (YAP1, WWTR1, TEAD1, TEAD2, TEAD3, TEAD4) (dashed line)
10. (YAP1, WWTR1, TEAD1, TEAD2, TEAD3, TEAD4) -> Immune-related genes [nucleus]
11. (YAP1, WWTR1, TEAD1, TEAD2, TEAD3, TEAD4) -| PRDM1 [nucleus] (dashed line)
12. FOXP3 [nucleus] -> T.reg Phenotype [nucleus]

Also drawn, without a connecting line: RAB13 [intracellular vesicle]; MST1 [intracellular vesicle]; STK3 [intracellular vesicle]; FERMT3 [leukocyte]; ITGAL [leukocyte]

Genes and proteins (35): YAP1, YWHAQ, WWTR1, LATS1, LATS2, MOB1A, MST1, STK3, SAV1, NDRG1, STK38L, FOXO6, FOXO4, FOXO1, FOXO3, FOXP3, TEAD1, RASSF5, RAC1, FERMT3, KNSTRN, FYB1, RAB13, PRDM1, RAP1A, RHOA, CCR7, CD19, MIR21, LPL, MAPK14, ITGAL, TEAD2, TEAD3, TEAD4

Linked pathways: Lymphocyte motility, migration, thymic egress
Diagram labels: Intracellular vesicle; Leukocyte; Nucleus
References:
- Taha Z et al. (2018) The Hippo Pathway: Immunity and Cancer. Cancers (Basel). PMID 29597279